Organism: Marchantia polymorpha
Source: MapMan bin assignment (MapMan store resource 538)

Genes assigned to this bin (1):
- mapoly0054s0003

MapMan bin: RNA processing > RNA modification > tRNA maturation > KEOPS/EKC threonylcarbamoyl-AMP synthase complex > component KAE1
Identifier: 16.2.4.2.1
Parent bin: RNA processing > RNA modification > tRNA maturation > KEOPS/EKC threonylcarbamoyl-AMP synthase complex
